Path2Models BMID000000142080: Butanoate metabolism
Organism: Borrelia crocidurae (strain Achema)
2 reactions and 2 genes.
The model assigns no subsystems; reactions are grouped by the KEGG pathway of their KEGG reaction, so a group may be only a fragment of its pathway. Arrows are two-way because the pipeline did not curate directions.

1. acetyl-CoA:acetoacetyl-CoA C-acetyltransferase (thioester-hydrolysing, carboxymethyl-forming) (MNXR2982_i), EC 2.3.3.10, 4.1.3.5
   H(+) + CoA + (3S)-3-hydroxy-3-methylglutaryl-CoA(5-) <-> acetoacetyl-CoA(4-) + H2O + acetyl-CoA(4-)  (intracellular)
   Genes: Q7M_692
   KEGG R01978

2. Acetyl-CoA:acetyl-CoA C-acetyltransferase (MNXR341_i), EC 2.3.1.16, 2.3.1.9
   CoA + acetoacetyl-CoA(4-) <-> 2 acetyl-CoA(4-)  (intracellular)
   Genes: Q7M_115
   KEGG R00238